# Amino acid metabolism > biosynthesis > aspartate family > aspartate-derived amino acids > isoleucine > threonine reactive imine intermediate deaminase (RidA)

Organism: Coffea canephora
Source: MapMan bin assignment (PLAZA 5.0)

Genes assigned to this bin (1):
- Cc05_g13680

Identifier: 4.1.2.2.8.1
Parent bin: Amino acid metabolism > biosynthesis > aspartate family > aspartate-derived amino acids > isoleucine
